Thiamine diphosphate biosynthesis in Rhinolophus ferrumequinum

Class: Cofactor biosynthesis. Proteins placed by automatic annotation (unreviewed entries).

Sub-pathway: thiamine diphosphate from thiamine
Step 1 of 1. Genes: TPK1 (A0A671EHR9)
  thiamine + UTP = thiamine diphosphate + UMP + H(+) [RHEA:79423]

Not placed at a step:
Other members. Genes: TPK1 (A0A671EDG6)
